Organism: Bacillus pumilus SAFR-032. Proteins placed by automatic annotation (unreviewed entries).

Sub-pathway: chorismate from D-erythrose 4-phosphate and phosphoenolpyruvate
Step 4 of 7: shikimate dehydrogenase (NADP(+)) (EC 1.1.1.25). Genes: aroE (BPUM_2300, A8FFF2)
  shikimate + NADP(+) = 3-dehydroshikimate + NADPH + H(+) [RHEA:17737]
Step 4 of 7: shikimate dehydrogenase (NADP(+)) (EC 1.1.1.25); quinate/shikimate dehydrogenase [NAD(P)(+)] (EC 1.1.1.282); quinate/shikimate dehydrogenase (NAD(+)) (EC 1.1.1.24). Genes: aroE (BPUM_3656, A8FJ83)
  shikimate + NADP(+) = 3-dehydroshikimate + NADPH + H(+) [RHEA:17737]
  L-quinate + NAD(+) = 3-dehydroquinate + NADH + H(+) [RHEA:22364]
  shikimate + NAD(+) = 3-dehydroshikimate + NADH + H(+) [RHEA:17741]

Pathway: chorismate biosynthesis (metabolic intermediate biosynthesis) in Bacillus pumilus SAFR-032.
